One subsystem of Gut microbiome atlas model msp_1207, a genome-scale metabolic model of unclassified Bacteroides (metagenomic species pangenome msp_1207): 4 reactions.
The model file names no subsystems; reactions are grouped by the subsystem or pathway that their identifiers have in BiGG, VMH, KEGG or MetaCyc, so a group may be only a fragment of its pathway.

1. phenylacrylic acid decarboxylase, EC 4.1.1.-
   H+ + 4-Coumarate -> CO2 + 4-Vinylphenol  (cytosol)

2. rxn02415, EC 4.1.1.-
   H+ + Caffeate -> CO2 + 3,4-Dihydroxystyrene  (cytosol)

3. beta-D-Glucosyl-2-coumarinate glucohydrolase, EC 3.2.1.21
   H2O + beta-D-Glucosyl-2-coumarinate -> D-Glucose + 2-Coumarinate  (cytosol)

4. S-adenosyl-L-methionine:caffeoyl-CoA 3-O-methyltransferase, EC 2.1.1.104
   S-Adenosyl-L-methionine + 5-Hydroxyferuloyl-CoA <-> S-Adenosyl-homocysteine + H+ + Sinapoyl-CoA  (cytosol)

Subsystem: Phenylpropanoid biosynthesis